Glycosylphosphatidylinositol-anchor biosynthesis in Dendroctonus ponderosae

Class: Glycolipid biosynthesis. Proteins placed by automatic annotation (unreviewed entries).

Other members. Genes: J3JTD6, J3JTI9, J3JVX8, J3JWE6, J3JXY7, J3JZ77
